L-arginine biosynthesis in Edaphochlamys debaryana

Class: Amino-acid biosynthesis. Proteins placed by automatic annotation (unreviewed entries).

Sub-pathway: N(2)-acetyl-L-ornithine from L-glutamate
Step 1 of 4: amino-acid N-acetyltransferase (EC 2.3.1.1). Genes: HYH03_016048 (A0A836BRY9)
  L-glutamate + acetyl-CoA = N-acetyl-L-glutamate + CoA + H(+) [RHEA:24292]
Step 1 of 4: amino-acid N-acetyltransferase (EC 2.3.1.1); glutamate N-acetyltransferase (EC 2.3.1.35). Genes: HYH03_004403 (A0A836C3G6)
  L-glutamate + acetyl-CoA = N-acetyl-L-glutamate + CoA + H(+) [RHEA:24292]
  N(2)-acetyl-L-ornithine + L-glutamate = N-acetyl-L-glutamate + L-ornithine [RHEA:15349]
Step 3 of 4: N-acetyl-gamma-glutamyl-phosphate reductase (EC 1.2.1.38). Genes: HYH03_006572 (A0A835Y3G0)
  N-acetyl-L-glutamate 5-semialdehyde + phosphate + NADP(+) = N-acetyl-L-glutamyl 5-phosphate + NADPH + H(+) [RHEA:21588]

Not placed at a step:
Other members. Genes: HYH03_001867 (A0A836C5W4)
